Lipid metabolism > lipid degradation
Pisum sativum, MapMan bin assignment (PLAZA 5.0)

Identifier: 5.7
Parent bin: Lipid metabolism
Child terms with annotated genes: Lipid metabolism > lipid degradation > triacylglycerol lipase activities (26); Lipid metabolism > lipid degradation > phospholipase activities (43); Lipid metabolism > lipid degradation > fatty acid degradation (35); Lipid metabolism > lipid degradation > glycerol metabolism (7); Lipid metabolism > lipid degradation > sphingolipid degradation (12)

Lipid metabolism > lipid degradation > triacylglycerol lipase activities (26):
Psat5g108360, Psat0s1551g0160, Psat1g224280, Psat1g154840, Psat1g086280, Psat3g076440, Psat2g083560, Psat5g108320, Psat3g022040, Psat6g217800, Psat6g165440, Psat6g087760, Psat0s2426g0040, Psat2g167560, Psat0s5593g0080, Psat3g100280, Psat6g227880, Psat3g000400, Psat6g012920, Psat6g237640, Psat3g042880, Psat0s1551g0120, Psat1g037320, Psat2g026640, Psat3g205320,
Psat2g026600

Lipid metabolism > lipid degradation > phospholipase activities (43):
Psat0s11243g0040 Psat0s2233g0080 Psat0s2233g0120 Psat0s5337g0040 Psat1g049280 Psat1g050920 Psat1g156040 Psat1g168640 Psat2g151680 Psat2g165760 Psat2g165800 Psat2g165960 Psat2g176400 Psat2g181280 Psat3g002800 Psat3g020240 Psat3g064440 Psat3g099360 Psat3g207160 Psat4g063040 Psat4g074840 Psat4g151240 Psat4g207280 Psat4g223880 Psat4g224240
Psat5g011120 Psat5g043960 Psat5g044000 Psat5g052000 Psat5g158600 Psat5g187360 Psat5g293320 Psat5g302040 Psat6g011960 Psat6g060240 Psat6g151640 Psat6g162480 Psat6g184320 Psat7g062960 Psat7g118440 Psat7g146680 Psat7g172080 Psat7g255400

Lipid metabolism > lipid degradation > fatty acid degradation (35):
Psat0s3549g0120, Psat7g000080, Psat7g104200, Psat4g025200, Psat0s2008g0040, Psat4g023320, Psat3g180640, Psat5g010960, Psat4g137640, Psat0s4248g0040, Psat7g179960, Psat5g263800, Psat7g235200, Psat1g060840, Psat7g054120, Psat7g166960, Psat0s3098g0040, Psat6g047680, Psat1g060760, Psat1g155240, Psat6g208680, Psat1g205360, Psat1g205400, Psat4g158240, Psat2g082000,
Psat2g152160, Psat3g180720, Psat2g172840, Psat6g243840, Psat4g137680, Psat7g157280, Psat1g138680, Psat1g156400, Psat0s3643g0040, Psat1g043520

Lipid metabolism > lipid degradation > glycerol metabolism (7):
Psat3g074480, Psat5g065160, Psat6g116040, Psat6g130440, Psat6g180000, Psat7g154920, Psat7g257640

Lipid metabolism > lipid degradation > sphingolipid degradation (12):
Psat1g176280, Psat1g189080, Psat1g208320, Psat2g005320, Psat2g079400, Psat3g188000, Psat4g000800, Psat4g003240, Psat5g112800, Psat5g148080, Psat5g162920, Psat6g141360
